1433516.3 (emmamglass/ProbioticsAndWomensHealth): Aminobenzoate degradation
Organism: Streptococcus chosunensis
5 reactions and 8 genes.
The model file names no subsystems; reactions are grouped by the subsystem or pathway that their identifiers have in BiGG, VMH, KEGG or MetaCyc, so a group may be only a fragment of its pathway.
The model names genes by KEGG entries, such as fbt:D770_25305. These are probably homologs, not this organism's own genes.

reaction | equation | compartment | EC | gene rule | PMID
Acylamide aminohydrolase | Benzamide + H2O → Benzoate + NH3 | cytosol | 3.5.1.4 | fbt:D770_25305 or lagg:B0E33_10030 or vei:Veis_0353 | -
4-Nitrophenylphosphatase | 4-Nitrophenyl phosphate + H2O ⇌ PNP + Phosphate | cytosol | 3.1.3.1, 3.1.3.2, 3.1.3.41 | hli:HLI_17305 or sgw:D7D53_05440 | -
Nitrobenzene 1,2-Dioxygenase | Nitrobenzol + O2 + 2 H+ ⇌ Catechol + Nitrite | cytosol | 1.14.-.- | pbm:CL52_14600 | -
Benzoyl phosphate phosphohydrolase | Benzoyl phosphate + H2O → Phosphate + H+ + Benzoate | cytosol | 3.6.1.7 | spn:SP_1974 | -
(S)-2-Hydroxy-2-Phenylacetate:Acceptor 2-Oxidoreductase | (S)-Mandelate + FMN ⇌ Benzoylformate + FMNH2 | cytosol | 1.1.99.31 | bhm:D558_0941 | -